A KEGG organism pathway
Organism: Sphingopyxis fribergensis (Prokaryotes > Bacteria > Alphaproteobacteria > Sphingopyxis)
Projected from a reference pathway through KEGG orthologs, so not all of it need apply to this organism.

Reactions
* Palmitoyl-CoA => Hexadecanoic acid. Palmitoyl-CoA + H2O <=> CoA + Hexadecanoic acid (R01274, EC 3.1.2.2, 3.1.2.20, 3.1.2.-). Catalysed by acyl-CoA thioesterase I: SKP52_05170; acyl-CoA thioesterase II: SKP52_06405; acyl-CoA thioesterase: SKP52_12225, SKP52_00610.

Name of this pathway: Biosynthesis of unsaturated fatty acids - Sphingopyxis fribergensis
KEGG pathway sphk01040
Class: Metabolism > Lipid metabolism
